Organism: Vreelandella sulfidaeris. Proteins placed by automatic annotation (unreviewed entries).

Sub-pathway: betaine from betaine aldehyde
Step 1 of 1: betaine-aldehyde dehydrogenase (EC 1.2.1.8); choline dehydrogenase (EC 1.1.99.1). Genes: betA (DQ400_01300, A0A365TTL8)
  betaine aldehyde + NAD(+) + H2O = glycine betaine + NADH + 2 H(+) [RHEA:15305]
  choline + A = betaine aldehyde + AH2 [RHEA:17433]
Step 1 of 1: betaine-aldehyde dehydrogenase (EC 1.2.1.8). Genes: betB (DQ400_01295, A0A365TTG2)
  betaine aldehyde + NAD(+) + H2O = glycine betaine + NADH + 2 H(+) [RHEA:15305]
  betaine aldehyde + NADP(+) + H2O = glycine betaine + NADPH + 2 H(+) [RHEA:30067]

Not placed at a step:
Other members. Genes: betI (DQ400_01290, A0A365TTF0)

Pathway: betaine biosynthesis via choline pathway (amine and polyamine biosynthesis) in Vreelandella sulfidaeris.
